Amino acid metabolism > biosynthesis > aspartate family > aspartate-derived amino acids
Secale cereale, MapMan bin assignment (PLAZA 5.0)

Identifier: 4.1.2.2
Parent bin: Amino acid metabolism > biosynthesis > aspartate family
Child terms with annotated genes: Amino acid metabolism > biosynthesis > aspartate family > aspartate-derived amino acids > aspartate kinase (2); Amino acid metabolism > biosynthesis > aspartate family > aspartate-derived amino acids > aspartate-semialdehyde dehydrogenase (2); Amino acid metabolism > biosynthesis > aspartate family > aspartate-derived amino acids > lysine (12); Amino acid metabolism > biosynthesis > aspartate family > aspartate-derived amino acids > bifunctional homoserine dehydrogenase and aspartate kinase (1); Amino acid metabolism > biosynthesis > aspartate family > aspartate-derived amino acids > homoserine kinase (3); Amino acid metabolism > biosynthesis > aspartate family > aspartate-derived amino acids > methionine (33); Amino acid metabolism > biosynthesis > aspartate family > aspartate-derived amino acids > threonine (3); Amino acid metabolism > biosynthesis > aspartate family > aspartate-derived amino acids > isoleucine (16)

Amino acid metabolism > biosynthesis > aspartate family > aspartate-derived amino acids > aspartate kinase (2):
GWHGASIY036951 GWHGASIY017405

Amino acid metabolism > biosynthesis > aspartate family > aspartate-derived amino acids > aspartate-semialdehyde dehydrogenase (2):
- GWHGASIY005706
- GWHGASIY028313

Amino acid metabolism > biosynthesis > aspartate family > aspartate-derived amino acids > lysine (12):
GWHGASIY001145 GWHGASIY010032 GWHGASIY010033 GWHGASIY010293 GWHGASIY011461 GWHGASIY014752 GWHGASIY024512 GWHGASIY024832 GWHGASIY029628 GWHGASIY038355 GWHGASIY039158 GWHGASIY041387

Amino acid metabolism > biosynthesis > aspartate family > aspartate-derived amino acids > bifunctional homoserine dehydrogenase and aspartate kinase (1):
- GWHGASIY025792

Amino acid metabolism > biosynthesis > aspartate family > aspartate-derived amino acids > homoserine kinase (3):
- GWHGASIY007168
- GWHGASIY011107
- GWHGASIY017501

Amino acid metabolism > biosynthesis > aspartate family > aspartate-derived amino acids > methionine (33):
GWHGASIY043602 GWHGASIY028914 GWHGASIY024929 GWHGASIY019029 GWHGASIY042901 GWHGASIY018945 GWHGASIY005969 GWHGASIY002661 GWHGASIY005406 GWHGASIY000198 GWHGASIY022882 GWHGASIY020476 GWHGASIY041445 GWHGASIY022547 GWHGASIY011114 GWHGASIY022598 GWHGASIY040947 GWHGASIY022600 GWHGASIY024991 GWHGASIY019936 GWHGASIY024523 GWHGASIY038201 GWHGASIY000477 GWHGASIY037829 GWHGASIY024159
GWHGASIY018101 GWHGASIY021739 GWHGASIY043252 GWHGASIY013226 GWHGASIY016141 GWHGASIY005968 GWHGASIY005037 GWHGASIY034724

Amino acid metabolism > biosynthesis > aspartate family > aspartate-derived amino acids > threonine (3):
- GWHGASIY008461
- GWHGASIY015660
- GWHGASIY016525

Amino acid metabolism > biosynthesis > aspartate family > aspartate-derived amino acids > isoleucine (16):
GWHGASIY039171, GWHGASIY015033, GWHGASIY010173, GWHGASIY018854, GWHGASIY032127, GWHGASIY005257, GWHGASIY033070, GWHGASIY002252, GWHGASIY043161, GWHGASIY002250, GWHGASIY002724, GWHGASIY030192, GWHGASIY038262, GWHGASIY000182, GWHGASIY010321, GWHGASIY007977
